Pathway: Cadherin signaling - Coffea arabica (coffee)
KEGG pathway carb04519
Organism: Coffea arabica (coffee) (Eukaryotes > Plants > Eudicots > Madder family)
Projected from a reference pathway through KEGG orthologs, so not all of it need apply to this organism.
Only part of this genome's gene assignments is listed here.

[Interactions and regulation (reference wiring, genes placed by orthology)]
* 113700082 [C3ORF10] activates 113734766 [ARPC4] group (113734766 [ARPC4], 113691132 [ARPC1A_B], 113710655 [ARPC2], 113734325 [ARPC2], 140014356 [ARPC2], 140014358 [ARPC2], 140014360 [ARPC2], 140014414 [ARPC2]).
* 113700082 [C3ORF10] activates 113734766 [ARPC4] group.

[Genes]
* 113731930: shaggy-related protein kinase kappa [K03083; EC 2.7.11.26]
* 113709694: mitogen-activated protein kinase homolog NTF6 isoform X2 [K04371; EC 2.7.11.24]
* 113700068: histone acetyltransferase HAC1 isoform X2 [K04498; EC 2.3.1.48]
* 140009647: presenilin-like protein At1g08700 [K04505; EC 3.4.23.-]
* 113700082: protein BRICK 1 [K05752]
* 113734766: actin-related protein 2/3 complex subunit 4 isoform X2 [K05755]
* 113691132: actin-related protein 2/3 complex subunit 1A isoform X3 [K05757]
* 113710655: actin-related protein 2/3 complex subunit 2A [K05758]
* 113734325: actin-related protein 2/3 complex subunit 2B-like [K05758]
* 140014356: actin-related protein 2/3 complex subunit 2A-like [K05758]
* 140014358: actin-related protein 2/3 complex subunit 2A-like [K05758]
* 140014360: actin-related protein 2/3 complex subunit 2A-like [K05758]
* 140014414: actin-related protein 2/3 complex subunit 2A-like [K05758]
* 113729452: serine/threonine-protein phosphatase PP1 isozyme 2 [K06269; EC 3.1.3.16]
* 140038913: serine/threonine-protein phosphatase PP1 isozyme 2-like isoform X1 [K06269; EC 3.1.3.16]
